Pathway: extrinsic apoptotic pathway
Species: Canis lupus familiaris
Database: Rat Genome Database Pathway Ontology annotations
Description: The apoptotic pathway involving the death receptors-mediated route of caspase activation. Members of the tumor necrosis superfamily such as the better known Tnf-alpha (Tnf), Fas ligand or Trail elicit apoptosis via receptor-associated adapters.
Identifier: PW:0000106
Parent terms: is a apoptotic cell death pathway
Child terms with annotated genes: tumor necrosis factor mediated signaling pathway (54); FasL mediated signaling pathway (39); Trail mediated signaling pathway (28)
Evidence codes: ISO sequence orthology

Genes annotated directly (6):
- CASP10 (caspase 10): ISO PMID:17082813
- CASP3 (caspase 3): ISO PMID:17082813
- CASP7 (caspase 7): ISO PMID:17082813
- CASP8 (caspase 8): ISO PMID:17082813
- FAS (Fas cell surface death receptor): ISO PMID:17195944
- FASLG (Fas ligand): ISO PMID:16154149

Further genes annotated to more specific terms (82):
- TRAF1 (TNF receptor associated factor 1)
- MAP4K2 (mitogen-activated protein kinase kinase kinase kinase 2)
- BIRC2 (baculoviral IAP repeat containing 2)
- MAPK14 (mitogen-activated protein kinase 14)
- MAP3K3 (mitogen-activated protein kinase kinase kinase 3)
- MAPK9 (mitogen-activated protein kinase 9)
- MAP2K6 (mitogen-activated protein kinase kinase 6)
- PRKCZ (protein kinase C zeta)
- TNFAIP3 (TNF alpha induced protein 3)
- SQSTM1 (sequestosome 1)
- CAV1 (caveolin 1)
- TAB1 (TGF-beta activated kinase 1 (MAP3K7) binding protein 1)
- RBCK1 (RANBP2-type and C3HC4-type zinc finger containing 1)
- TAB2 (TGF-beta activated kinase 1 (MAP3K7) binding protein 2)
- PIK3CA (phosphatidylinositol-4,5-bisphosphate 3-kinase catalytic subunit alpha)
- MAPK1 (mitogen-activated protein kinase 1)
- STAT1 (signal transducer and activator of transcription 1)
- FADD (Fas associated via death domain)
- MAP3K5 (mitogen-activated protein kinase kinase kinase 5)
- TRAF2 (TNF receptor associated factor 2)
- RNF31 (ring finger protein 31)
- SHARPIN (SHANK associated RH domain interactor)
- MAP4K3 (mitogen-activated protein kinase kinase kinase kinase 3)
- TNFRSF1A (TNF receptor superfamily member 1A)
- NSMAF (neutral sphingomyelinase activation associated factor)
- TAB3 (TGF-beta activated kinase 1 (MAP3K7) binding protein 3)
- MAP4K5 (mitogen-activated protein kinase kinase kinase kinase 5)
- MADD (MAP kinase activating death domain)
- ADAM17 (ADAM metallopeptidase domain 17)
- MAP2K7 (mitogen-activated protein kinase kinase 7)
- PIK3CD (phosphatidylinositol-4,5-bisphosphate 3-kinase catalytic subunit delta)
- CFLAR (CASP8 and FADD like apoptosis regulator)
- FAIM2 (Fas apoptotic inhibitory molecule 2)
- RIPK1 (receptor interacting serine/threonine kinase 1)
- MAP3K7 (mitogen-activated protein kinase kinase kinase 7)
- PDPK1 (3-phosphoinositide dependent protein kinase 1)
- IKBKG (inhibitor of nuclear factor kappa B kinase regulatory subunit gamma)
- CLTC (clathrin heavy chain)
- TNFSF10 (TNF superfamily member 10)
- BAG4 (BAG cochaperone 4)
- RFC1 (replication factor C subunit 1)
- MAPK11 (mitogen-activated protein kinase 11)
- TRADD (TNFRSF1A associated via death domain)
- ITCH (itchy E3 ubiquitin protein ligase)
- MAPK10 (mitogen-activated protein kinase 10)
- TNFRSF1B (TNF receptor superfamily member 1B)
- PIK3CB (phosphatidylinositol-4,5-bisphosphate 3-kinase catalytic subunit beta)
- AKT1 (AKT serine/threonine kinase 1)
- NFKB1 (nuclear factor kappa B subunit 1)
- TNIK (TRAF2 and NCK interacting kinase)
- CYLD (CYLD lysine 63 deubiquitinase)
- TAX1BP1 (Tax1 binding protein 1)
- PIK3R2 (phosphoinositide-3-kinase regulatory subunit 2)
- PIK3R1 (phosphoinositide-3-kinase regulatory subunit 1)
- CHUK (component of inhibitor of nuclear factor kappa B kinase complex)
- PRKCI (protein kinase C iota)
- RFFL (ring finger and FYVE like domain containing E3 ubiquitin protein ligase)
- TNF (tumor necrosis factor)
- EZR (ezrin)
- LOC100856339 (phosphatidylinositol 3-kinase regulatory subunit gamma)
- MAP4K4 (mitogen-activated protein kinase kinase kinase kinase 4)
- BIRC3 (baculoviral IAP repeat containing 3)
- RELA (RELA proto-oncogene, NF-kB subunit)
- SYK (spleen associated tyrosine kinase)
- NRK (Nik related kinase)
- MAPK8 (mitogen-activated protein kinase 8)
- MAP2K3 (mitogen-activated protein kinase kinase 3)
- TRAF5 (TNF receptor associated factor 5)
- MAP2K4 (mitogen-activated protein kinase kinase 4)
- LOC100687127 (thioredoxin-like)
- BTK (Bruton tyrosine kinase)
- SMPD2 (sphingomyelin phosphodiesterase 2)
- MAPK3 (mitogen-activated protein kinase 3)
- BID (BH3 interacting domain death agonist)
- RACK1 (receptor for activated C kinase 1)
- LOC100688321 (tumor necrosis factor receptor superfamily member 26-like)
- SMPD1 (sphingomyelin phosphodiesterase 1)
- MAP3K1 (mitogen-activated protein kinase kinase kinase 1)
- SRC (SRC proto-oncogene, non-receptor tyrosine kinase)
- RNF11 (ring finger protein 11)
- DAP3 (death associated protein 3)
- IKBKB (inhibitor of nuclear factor kappa B kinase subunit beta)
